One subsystem of EMBL GEMs Sandarakinorhabdus limnophila DSM 17366, a genome-scale metabolic model of Sandarakinorhabdus limnophila DSM 17366: 3 reactions and 2 genes.
The model file names no subsystems; reactions are grouped by the subsystem or pathway that their identifiers have in BiGG, VMH, KEGG or MetaCyc, so a group may be only a fragment of its pathway.

1. HSDx, EC 1.1.1.3
   L-Homoserine + NAD+ ⇌ L-Aspartate 4-semialdehyde + H+ + NADH  (cytosol)
   Genes: G566_RS0101770 [WP_022678962_1]

2. L-allo-Threonine Aldolase, EC 4.1.2.5
   L-Allo-threonine → Acetaldehyde + Glycine  (cytosol)
   Genes: G566_RS0108005 [WP_022680157_1]

3. Threonine aldolase, EC 4.1.2.5
   L-Threonine → Acetaldehyde + Glycine  (cytosol)
   Genes: G566_RS0108005 [WP_022680157_1]

Genes: G566_RS0101770, G566_RS0108005

Subsystem: Glycine, serine, alanine, and threonine metabolism